Histidine metabolism - Virgibacillus halodenitrificans
KEGG pathway vhl00340
Organism: Virgibacillus halodenitrificans (Prokaryotes > Bacteria > Bacilli > Virgibacillus)
The steps and any description are KEGG's general ones. This genome's genes are matched to them by orthology.
Class: Metabolism > Amino acid metabolism

[Histidine biosynthesis, PRPP => histidine (module M00026, complete in this genome)]
Step 1: 5-Phospho-alpha-D-ribose 1-diphosphate <=> 1-(5-Phospho-D-ribosyl)-ATP. 1-(5-Phospho-D-ribosyl)-ATP + Diphosphate <=> ATP + 5-Phospho-alpha-D-ribose 1-diphosphate (R01071, EC 2.4.2.17). Catalysed by ATP phosphoribosyltransferase: BME96_01970; ATP phosphoribosyltransferase regulatory subunit: BME96_01975.
Step 2: 1-(5-Phospho-D-ribosyl)-ATP => Phosphoribosyl-AMP. 1-(5-Phospho-D-ribosyl)-ATP + H2O <=> Phosphoribosyl-AMP + Diphosphate (R04035, EC 3.6.1.31). Catalysed by phosphoribosyl-AMP cyclohydrolase / phosphoribosyl-ATP pyrophosphohydrolase: BME96_01940.
Step 3: Phosphoribosyl-AMP => 5-(5-Phospho-D-ribosylaminoformimino)-1-(5-phosphoribosyl)-imidazole-4-carboxamide. Phosphoribosyl-AMP + H2O <=> 5-(5-Phospho-D-ribosylaminoformimino)-1-(5-phosphoribosyl)-imidazole-4-carboxamide (R04037, EC 3.5.4.19). Catalysed by phosphoribosyl-AMP cyclohydrolase / phosphoribosyl-ATP pyrophosphohydrolase: BME96_01940.
Step 4: 5-(5-Phospho-D-ribosylaminoformimino)-1-(5-phosphoribosyl)-imidazole-4-carboxamide <=> N-(5'-Phospho-D-1'-ribulosylformimino)-5-amino-1-(5''-phospho-D-ribosyl)-4-imidazolecarboxamide (R04640, EC 5.3.1.16). Catalysed by phosphoribosylformimino-5-aminoimidazole carboxamide ribotide isomerase: BME96_01950.
Step 5: N-(5'-Phospho-D-1'-ribulosylformimino)-5-amino-1-(5''-phospho-D-ribosyl)-4-imidazolecarboxamide => D-erythro-1-(Imidazol-4-yl)glycerol 3-phosphate. N-(5'-Phospho-D-1'-ribulosylformimino)-5-amino-1-(5''-phospho-D-ribosyl)-4-imidazolecarboxamide + L-Glutamine <=> D-erythro-1-(Imidazol-4-yl)glycerol 3-phosphate + 1-(5'-Phosphoribosyl)-5-amino-4-imidazolecarboxamide + L-Glutamate (R04558, EC 4.3.2.10). Catalysed by imidazole glycerol-phosphate synthase subunit HisF: BME96_01945; imidazole glycerol-phosphate synthase subunit HisH: BME96_01955.
Step 6: D-erythro-1-(Imidazol-4-yl)glycerol 3-phosphate => 3-(Imidazol-4-yl)-2-oxopropyl phosphate. D-erythro-1-(Imidazol-4-yl)glycerol 3-phosphate <=> 3-(Imidazol-4-yl)-2-oxopropyl phosphate + H2O (R03457, EC 4.2.1.19). Catalysed by imidazoleglycerol-phosphate dehydratase: hisB (BME96_01960).
Step 7: 3-(Imidazol-4-yl)-2-oxopropyl phosphate <=> L-Histidinol phosphate. L-Histidinol phosphate + 2-Oxoglutarate <=> 3-(Imidazol-4-yl)-2-oxopropyl phosphate + L-Glutamate (R03243, EC 2.6.1.9). Catalysed by histidinol-phosphate aminotransferase: BME96_01935, BME96_09755.
Step 8: L-Histidinol phosphate => L-Histidinol. L-Histidinol phosphate + H2O <=> L-Histidinol + Orthophosphate (R03013, EC 3.1.3.15). Catalysed by histidinol-phosphatase (PHP family): BME96_01980.
Step 9: L-Histidinol => L-Histidinal. L-Histidinol + NAD+ <=> L-Histidinal + NADH + H+ (R03012, EC 1.1.1.23). Catalysed by histidinol dehydrogenase: BME96_01965.
Step 10: L-Histidinal => L-Histidine. L-Histidinal + H2O + NAD+ <=> L-Histidine + NADH + H+ (R01163, EC 1.1.1.23). Catalysed by histidinol dehydrogenase: BME96_01965.

[Histidine degradation, histidine => N-formiminoglutamate => glutamate (module M00045, complete in this genome)]
Step 1: L-Histidine => Urocanate. L-Histidine <=> Urocanate + Ammonia (R01168, EC 4.3.1.3). Catalysed by histidine ammonia-lyase: BME96_03465, BME96_15450.
Step 2: Urocanate => 4-Imidazolone-5-propanoate. 4-Imidazolone-5-propanoate <=> Urocanate + H2O (R02914, EC 4.2.1.49). Catalysed by urocanate hydratase: BME96_14720, BME96_15470.
Step 3: 4-Imidazolone-5-propanoate => N-Formimino-L-glutamate. 4-Imidazolone-5-propanoate + H2O <=> N-Formimino-L-glutamate (R02288, EC 3.5.2.7). Catalysed by imidazolonepropionase: BME96_14715, BME96_15465.
Step 4: N-Formimino-L-glutamate => N-Formyl-L-glutamate. Reaction R02286. No gene is listed for this step.
Step 5: N-Formyl-L-glutamate => L-Glutamate. Reaction R00525. No gene is listed for this step.
  Alternative to steps 4-5: N-Formimino-L-glutamate => L-Glutamate. N-Formimino-L-glutamate + H2O <=> L-Glutamate + Formamide (R02285, EC 3.5.3.8). Catalysed by formiminoglutamase: BME96_14370.

[Further reactions]
  Imidazole-4-acetaldehyde => Imidazole-4-acetate. Imidazole-4-acetaldehyde + NAD+ + H2O <=> Imidazole-4-acetate + NADH + H+ (R04065, EC 1.2.1.3). Catalysed by aldehyde dehydrogenase (NAD+): BME96_06210, BME96_06500, BME96_09365, BME96_12005, BME96_15645.

[Modules complete in this genome]
  Histidine biosynthesis, PRPP => histidine (M00026)
  Histidine degradation, histidine => N-formiminoglutamate => glutamate (M00045)
